# Mannose type O-glycan biosynthesis - Numida meleagris (helmeted guineafowl)
KEGG pathway nmel00515
Organism: Numida meleagris (helmeted guineafowl) (Eukaryotes > Animals > Birds > Galliformes)
Projected from a reference pathway through KEGG orthologs, so not all of it need apply to this organism.
Class: Metabolism > Glycan biosynthesis and metabolism

Biosynthesis of mammalian O-mannosyl glycans is initiated by the transfer of mannose from mannose-P-Dol to serine or threonine residue, followed by extensions with N-acetylglucosamine (GlcNAc) and galactose (Gal) to generate core M1, M2 and M3 glycans. Core M1 and M2 glycans can then be further attached by fucose residues, sialic acid terminals and sulfatded glucuroinc acid terminals. Core M3 glycan is involved in the synthesis of alpha-dystroglycan, a heavily glycosylated protein found in muscle and brain tissues. Core M3 glycan contains a tandem repeat of ribitol 5-phosphate (Rbo5P) and -alpha3-GlcA-beta3-Xyl- repeating structures. Defects of genes encoding core glycans and modified core M3 glycans are associated with various congenital diseases, such as muscular dystrophies caused by reduced O-mannosylation of alpha-dystroglycan in skeletal muscles.

O-glycan biosynthesis, mannose type (core M3) (module M00872, complete in this genome)
Step 1: Dolichyl phosphate D-mannose + [Protein]-L-serine => (Man)1 (Ser/Thr)1. Dolichyl phosphate D-mannose + [Protein]-L-serine <=> Dolichyl phosphate + G13027 (R07620, EC 2.4.1.109). Catalysed by dolichyl-phosphate-mannose-protein mannosyltransferase: POMT2 (110401667), POMT1 (110407051).
Step 2: (Man)1 (Ser/Thr)1 => (GlcNAc)1 (Man)1 (Ser/Thr)1. UDP-N-acetyl-D-glucosamine + G13027 <=> UDP + G13087 (R11407, EC 2.4.1.312). Catalysed by protein O-mannose beta-1,4-N-acetylglucosaminyltransferase: POMGNT2 (110394329).
Step 3: (GlcNAc)1 (Man)1 (Ser/Thr)1 => O-mannose core M3. G13087 + UDP-N-acetyl-D-galactosamine <=> O-mannose core M3 + UDP (R12292, EC 2.4.1.313). Catalysed by beta-1,3-N-acetylgalactosaminyltransferase 2: B3GALNT2 (110396188).
Step 4: O-mannose core M3 => Phospho-core M3. O-mannose core M3 + ATP <=> Phospho-core M3 + ADP (R12293, EC 2.7.1.183). Catalysed by glycoprotein-mannosyl O6-kinase: POMK (110397665).
Step 5: New starting compound: CTP + D-Ribitol 5-phosphate => CDP-ribitol. CTP + D-Ribitol 5-phosphate <=> Diphosphate + CDP-ribitol (R02921, EC 2.7.7.40). Catalysed by D-ribitol-5-phosphate cytidylyltransferase: CRPPA (110393665).
Step 6: CDP-ribitol + Phospho-core M3 => (GalNAc)1 (GlcNAc)1 (Man)1 (Rib-ol)1 (P)2 (Ser/Thr)1. Phospho-core M3 + CDP-ribitol <=> G13093 + CMP (R12294, EC 2.7.8.-). Catalysed by fukutin: FKTN (110389632).
Step 7: (GalNAc)1 (GlcNAc)1 (Man)1 (Rib-ol)1 (P)2 (Ser/Thr)1 => (GalNAc)1 (GlcNAc)1 (Man)1 (Rib-ol)2 (P)3 (Ser/Thr)1. G13093 + CDP-ribitol <=> G13094 + CMP (R12295, EC 2.7.8.-). Catalysed by fukutin-related protein: FKRP (110391679).
Step 8: (GalNAc)1 (GlcNAc)1 (Man)1 (Rib-ol)2 (P)3 (Ser/Thr)1 => (GalNAc)1 (GlcNAc)1 (Man)1 (Rib-ol)2 (Xyl)1 (P)3 (Ser/Thr)1. UDP-D-xylose + G13094 <=> UDP + G13095 (R12244, EC 2.4.2.61). Catalysed by alpha-dystroglycan beta1,4-xylosyltransferase: RXYLT1 (110392741).
Step 9: (GalNAc)1 (GlcNAc)1 (Man)1 (Rib-ol)2 (Xyl)1 (P)3 (Ser/Thr)1 => (GalNAc)1 (GlcA)1 (GlcNAc)1 (Man)1 (Rib-ol)2 (Xyl)1 (P)3 (Ser/Thr)1. G13095 + UDP-D-glucuronate <=> G13096 + UDP (R12296, EC 2.4.1.-). Catalysed by beta-1,4-glucuronyltransferase 1: B4GAT1 (110391858).
Step 10: (GalNAc)1 (GlcA)1 (GlcNAc)1 (Man)1 (Rib-ol)2 (Xyl)1 (P)3 (Ser/Thr)1 => (GalNAc)1 (GlcA)1 (GlcNAc)1 (Man)1 (Rib-ol)2 (Xyl)2 (P)3 (Ser/Thr)1. G13096 + UDP-D-xylose <=> G13097 + UDP (R12297, EC 2.4.2.-). Catalysed by glycosyltransferase-like protein LARGE: LARGE1 (110393484), LARGE2 (110401074).
Step 11: (GalNAc)1 (GlcA)1 (GlcNAc)1 (Man)1 (Rib-ol)2 (Xyl)2 (P)3 (Ser/Thr)1 => (GalNAc)1 (GlcA)2 (GlcNAc)1 (Man)1 (Rib-ol)2 (Xyl)2 (P)3 (Ser/Thr)1. G13097 + UDP-D-glucuronate <=> G13098 + UDP (R12298, EC 2.4.1.-). Catalysed by glycosyltransferase-like protein LARGE: LARGE1, LARGE2.

Further reactions
(Man)1 (Ser/Thr)1 => (GlcNAc)1 (Man)1 (Ser/Thr)1. UDP-N-acetyl-D-glucosamine + G13027 <=> UDP + G13026 (R07619, EC 2.4.1.-). Catalysed by beta-1,2-N-acetylglucosaminyltransferase: POMGNT1 (110402738).
(GlcNAc)1 (Man)1 (Ser/Thr)1 => (GlcNAc)2 (Man)1 (Ser/Thr)1. UDP-N-acetyl-D-glucosamine + G13026 <=> UDP + G13028 (R07621, EC 2.4.1.-). Catalysed by mannosyl alpha-1,6-glycoprotein beta-1,6-N-acetyl-glucosaminyltransferase, isozyme B: MGAT5B (110407368).

Other genes on the map
B4GALT1 (110389893): LOW QUALITY PROTEIN: beta-1,4-galactosyltransferase 1 [K07966; EC 2.4.1.22, 2.4.1.90, 2.4.1.38, 2.4.1.-]
B4GALT2 (110402248): beta-1,4-galactosyltransferase 2 isoform X1 [K07967; EC 2.4.1.22, 2.4.1.90, 2.4.1.38, 2.4.1.-]
110390460: beta-1,4-galactosyltransferase 3-like [K07968; EC 2.4.1.90, 2.4.1.38, 2.4.1.-]
110399414: beta-1,4-galactosyltransferase 3-like isoform X1 [K07968; EC 2.4.1.90, 2.4.1.38, 2.4.1.-]
ST3GAL3 (110402236): CMP-N-acetylneuraminate-beta-1,4-galactoside alpha-2,3-sialyltransferase isoform X1 [K00781; EC 2.4.3.6]
B3GAT1 (110387646): galactosylgalactosylxylosylprotein 3-beta-glucuronosyltransferase 1 isoform X1 [K00735; EC 2.4.1.135]
110399421: galactosylgalactosylxylosylprotein 3-beta-glucuronosyltransferase 1-like isoform X1 [K00735; EC 2.4.1.135]
B3GAT2 (110395574): galactosylgalactosylxylosylprotein 3-beta-glucuronosyltransferase 2 [K10157; EC 2.4.1.135]
CHST10 (110406581): carbohydrate sulfotransferase 10 isoform X1 [K09674; EC 2.8.2.-]
FUT9 (110396445): alpha-(1,3)-fucosyltransferase 9 isoform X1 [K03663; EC 2.4.1.152]
FUT4 (110390346): alpha-(1,3)-fucosyltransferase 4 [K07632; EC 2.4.1.-]

Modules complete in this genome
O-glycan biosynthesis, mannose type (core M3) (M00872)
